Pectin degradation in Siphonobacter curvatus

Class: Glycan metabolism. Proteins placed by automatic annotation (unreviewed entries).

Sub-pathway: 2-dehydro-3-deoxy-D-gluconate from pectin
Step 1 of 5: pectinesterase (EC 3.1.1.11). Genes: C5O19_15845 (A0A2S7IJK5), C5O19_15855 (A0A2S7IK59)
  [(1->4)-alpha-D-galacturonosyl methyl ester](n) + n H2O = [(1->4)-alpha-D-galacturonosyl](n) + n methanol + n H(+) [RHEA:22380]
Step 4 of 5: 5-dehydro-4-deoxy-D-glucuronate isomerase (EC 5.3.1.17). Genes: kduI (C5O19_01925, A0A2S7ILC5)
  5-dehydro-4-deoxy-D-glucuronate = 3-deoxy-D-glycero-2,5-hexodiulosonate [RHEA:23896]
